7-cyano-7-deazaguanine biosynthesis in Sulfurirhabdus autotrophica

Class: Purine metabolism. Proteins placed by automatic annotation (unreviewed entries).

Member: 6-carboxytetrahydropterin synthase (EC 4.1.2.50). Genes: EDC63_12417 (A0A4R3XT84)
  7,8-dihydroneopterin 3'-triphosphate + H2O = 6-carboxy-5,6,7,8-tetrahydropterin + triphosphate + acetaldehyde + 2 H(+) [RHEA:27966]
Member: 7-carboxy-7-deazaguanine synthase (EC 4.3.99.3). Genes: queE (EDC63_114111, A0A4R3XY17)
  6-carboxy-5,6,7,8-tetrahydropterin + H(+) = 7-carboxy-7-carbaguanine + NH4(+) [RHEA:27974]
Member: 7-cyano-7-deazaguanine synthase (EC 6.3.4.20). Genes: queC (EDC63_114112, A0A4R3XXK5)
  7-carboxy-7-carbaguanine + NH4(+) + 2 ATP = 7-cyano-7-carbaguanine + 2 AMP + 2 diphosphate + 2 H(+) [RHEA:27982]
